Lysine biosynthesis in Roseitalea porphyridii MA7-20

Genome GCF_004331955.1 (Alphaproteobacteria); 10 of 12 orthologous groups present.

- MetL1, Aspartate kinase (COG0527; EC 2.7.2.4): E0E05_RS15705 (WP_131618085.1, 424 aa)
- Asd, Aspartate-semialdehyde dehydrogenase (COG0136; EC 1.2.1.11): E0E05_RS00715 (WP_131614943.1, 344 aa)
- DapA, 4-hydroxy-tetrahydrodipicolinate synthase (COG0329; EC 4.3.3.7): E0E05_RS06180 (WP_131615925.1, 303 aa), E0E05_RS09145 (WP_131616427.1, 294 aa), E0E05_RS09980 (WP_131616575.1, 301 aa)
- DapB, 4-hydroxy-tetrahydrodipicolinate reductase (COG0289; EC 1.17.1.8): E0E05_RS01295 (WP_131615049.1, 271 aa)
- DapD, Tetrahydrodipicolinate N-succinyltransferase (COG2171; EC 2.3.1.117): E0E05_RS03505 (WP_131615461.1, 287 aa)
- AbgB, N-acetyldiaminopimelate deacetylase (COG1473; EC 3.5.1.47): E0E05_RS10035 (WP_131616586.1, 469 aa), E0E05_RS17155 (WP_131617801.1, 387 aa)
- DapF, Diaminopimelate epimerase (COG0253; EC 5.1.1.7): E0E05_RS00200 (WP_131614852.1, 301 aa)
- LysA, Diaminopimelate decarboxylase (COG0019; EC 4.1.1.20): E0E05_RS00400 (WP_131614887.1, 421 aa), E0E05_RS02690 (WP_131615313.1, 377 aa), E0E05_RS09915 (WP_131616563.1, 478 aa)
- ARO8, 2-aminoadipate aminotransferase (COG1167; EC 2.6.1.39): E0E05_RS10415 (WP_131616646.1, 473 aa), E0E05_RS14165 (WP_131617303.1, 462 aa)
- LysX, LysW-2-aminoadipate ligase (COG0189; EC 6.3.2.43): E0E05_RS01580 (WP_131615100.1, 314 aa), E0E05_RS02635 (WP_131615302.1, 306 aa)
Not found in this genome: Lys2b (COG3320), Saccharopine reductase (COG1748)
